KBase model GCF_000022385.1: Exchange and demand reactions
Organism: Saccharolobus islandicus L.S.2.15
59 reactions.

Boundary reactions, extracellular space, leaves the system: Arsenate; Gly-Gln; CO2; Gly-Tyr; Gly-Phe; Amylotriose; ala-L-asp-L; Gly-Cys; Thiamin; ala-L-glu-L; Gly-Leu; L-Isoleucine; Cytosine; Hg2+; gly-glu-L; met-L-ala-L; L-Lactate; Maltose; Ala-His; Uracil; Gly-Met; L-Leucine; Cys-Gly; Spermidine; Maltohexaose; ala-L-Thr-L; Ala-Gln; L-Valine; Cd2+; Arsenite; gly-pro-L; L-alanylglycine; Ala-Leu; gly-asn-L; gly-asp-L; Putrescine; Pb; L-Proline; Allantoin.
Boundary reactions, extracellular space, both ways: Co2+; Mg; Mn2+; Cl-; Zn2+; fe3; D-Glucose; NH3; Ni2+; Phosphate; Ca2+; K+; O2; H+; H2O; Cu2+; Sulfate.
Boundary reactions, cytosol, leaves the system: glycogen(n-1); S-Adenosyl-4-methylthio-2-oxobutanoate; Biomass.